IMP biosynthesis via salvage pathway in Maridesulfovibrio hydrothermalis AM13 = DSM 14728

Class: Purine metabolism. Proteins placed by automatic annotation (unreviewed entries).

Sub-pathway: IMP from hypoxanthine
Step 1 of 1: hypoxanthine phosphoribosyltransferase (EC 2.4.2.8). Genes: hpt (DESAM_20897, L0R8U6)
  IMP + diphosphate = hypoxanthine + 5-phospho-alpha-D-ribose 1-diphosphate [RHEA:17973]
  GMP + diphosphate = guanine + 5-phospho-alpha-D-ribose 1-diphosphate [RHEA:25424]
